Reproductive structure development

Organism: Cynara cardunculus var. scolymus
Source: Plant Reactome R-CCD-9031669; GO: reproductive structure development (GO:0048608)

Inferred computationally, by protein orthology, from the curated rice pathway; names of forms and residue numbers follow that pathway's proteins.

Parent pathway: Growth and developmental processes
Contains the pathways:
- Reproductive meristem phase change
- Flower development
- Inflorescence development
- Anther and pollen development
- Seed development

Genes (sub-pathways included) (158): Ccrd_000117, Ccrd_000219, Ccrd_000244, Ccrd_000500, Ccrd_000540, Ccrd_000760, Ccrd_000778, Ccrd_000979, Ccrd_001018, Ccrd_001047, Ccrd_001159, Ccrd_001662, Ccrd_001675, Ccrd_001829, Ccrd_002062, Ccrd_003341, Ccrd_003488, Ccrd_003491, Ccrd_003492, Ccrd_003504, Ccrd_003524, Ccrd_003598, Ccrd_003614, Ccrd_003905, Ccrd_004869, Ccrd_004984, Ccrd_005001, Ccrd_005261, Ccrd_005353, Ccrd_005525, Ccrd_005632, Ccrd_006355, Ccrd_006370, Ccrd_006566, Ccrd_007122, Ccrd_007277, Ccrd_007393, Ccrd_007507, Ccrd_007778, Ccrd_007926, Ccrd_007945, Ccrd_008192, Ccrd_008493, Ccrd_008546, Ccrd_008593, Ccrd_008656, Ccrd_008672, Ccrd_008750, Ccrd_009117, Ccrd_009124, Ccrd_009239, Ccrd_009628, Ccrd_009629, Ccrd_009774, Ccrd_010004, Ccrd_010105, Ccrd_010508, Ccrd_010813, Ccrd_011067, Ccrd_011379, Ccrd_011780, Ccrd_011866, Ccrd_011896, Ccrd_011898, Ccrd_011934, Ccrd_012048, Ccrd_012088, Ccrd_012215, Ccrd_012515, Ccrd_012524, Ccrd_012642, Ccrd_012750, Ccrd_012941, Ccrd_012943, Ccrd_013105, Ccrd_013338, Ccrd_013460, Ccrd_013621, Ccrd_013799, Ccrd_014040, Ccrd_014153, Ccrd_014193, Ccrd_014259, Ccrd_014692, Ccrd_014739, Ccrd_014774, Ccrd_014812, Ccrd_014836, Ccrd_014958, Ccrd_015078, Ccrd_015185, Ccrd_015202, Ccrd_015421, Ccrd_015604, Ccrd_015698, Ccrd_015723, Ccrd_015745, Ccrd_015756, Ccrd_015945, Ccrd_016071, Ccrd_016224, Ccrd_016244, Ccrd_016518, Ccrd_016531, Ccrd_016539, Ccrd_016669, Ccrd_016972, Ccrd_017347, Ccrd_017709, Ccrd_017732, Ccrd_018269, Ccrd_018677, Ccrd_018892, Ccrd_019144, Ccrd_019268, Ccrd_019409, Ccrd_019425, Ccrd_019438, Ccrd_019515, Ccrd_019572, Ccrd_019723, Ccrd_020137, Ccrd_020183, Ccrd_020319, Ccrd_020587, Ccrd_020644, Ccrd_020738, Ccrd_020950, Ccrd_021130, Ccrd_021358, Ccrd_021498, Ccrd_021679, Ccrd_021842, Ccrd_021987, Ccrd_022031, Ccrd_022412, Ccrd_022476, Ccrd_022530, Ccrd_022604, Ccrd_022639, Ccrd_022692, Ccrd_022749, Ccrd_022885, Ccrd_022934, Ccrd_023039, Ccrd_023396, Ccrd_023470, Ccrd_023824, Ccrd_024457, Ccrd_024578, Ccrd_024922, Ccrd_025454, Ccrd_025482, Ccrd_025821, Ccrd_026130, Ccrd_026278, Ccrd_026453, Ccrd_026695